A KEGG organism pathway
Organism: Dolichospermum heterosporum (Prokaryotes > Bacteria > Cyanobacteriota > Dolichospermum)
Genes are placed on KEGG's reference pathway by orthology. The organism may not use every step.
Only part of this genome's gene assignments is listed here.

Genes:
* apcA (NG743_10265): allophycocyanin alpha subunit [K02092]
* apcB (NG743_10270): allophycocyanin beta subunit [K02093]
* NG743_10275: phycobilisome linker polypeptide [K02094]
* apcB (NG743_06145): phycobilisome core component [K02097]
* cpcA (NG743_18540): phycocyanin alpha chain [K02284]
* NG743_18560: HEAT repeat domain-containing protein [K02289; EC 4.4.1.32]
* NG743_18575: phycobilisome rod-core linker polypeptide [K02290]

Name of this pathway: Photosynthesis - antenna proteins - Dolichospermum heterosporum
KEGG pathway dht00196
Class: Metabolism > Energy metabolism
